Pyrimidine biosynthesis in Candidatus Methanogranum sp. U3.2.1

Genome GCA_019262145.1 (Thermoplasmatota); 9 of 10 orthologous groups present.

- PyrB, Asparta (COG0540; Hte carbamoyltransferase, catalytic subunit): KRP56_06080 (UAL07395.1, 308 aa)
- AllB, Dihydroorotase (COG0044; EC 3.5.2.3): KRP56_06610 (UAL07485.1, 420 aa)
- PyrD, Dihydroorotate dehydrogenase (COG0167; EC 1.3.5.2): KRP56_04685 (UAL07145.1, 315 aa)
- PyrE, Orotate phosphoribosyltransferase (COG0461; EC 2.4.2.10): KRP56_01175 (UAL07903.1, 178 aa)
- PyrF, Orotidine-5'-phosphate decarboxylase (COG0284; EC 4.1.1.23): KRP56_00010 (UAL07701.1, 215 aa)
- Adk, Adenylate kinase (COG0563; EC 2.7.4.3): KRP56_06710 (UAL07503.1, 210 aa)
- PyrH, Uridylate kinase (COG0528; EC 2.7.4.22): KRP56_06770 (UAL07511.1, 229 aa)
- Ndk, Nucleoside diphosphate kinase (COG0105; EC 2.7.4.6): KRP56_00710 (UAL08404.1, 149 aa)
- PyrG, CTP synthase (UTP-ammonia lyase) (COG0504; EC 6.3.4.2): KRP56_01715 (UAL07996.1, 538 aa)
Not found in this genome: PyrC (COG0418)
